A KEGG organism pathway
Organism: Alteromonas sp. Mac2 (Prokaryotes > Bacteria > other Gammaproteobacteria > Alteromonas)
Derived from the reference map by orthology, which does not show that the pathway is active here.

[Reaction sequence 1]
Step 1: UDP-glucose => UDP-glucuronate. UDP-glucose + H2O + 2 NAD+ <=> UDP-glucuronate + 2 NADH + 2 H+ (R00286, EC 1.1.1.22). Catalysed by UDPglucose 6-dehydrogenase: AV940_17150.
Step 2: UDP-glucuronate <=> UDP-D-galacturonate (R01385, EC 5.1.3.6). Catalysed by UDP-glucuronate 4-epimerase: AV940_13465.

[Further reactions]
- D-Glucuronolactone <=> D-Glucarate. D-Glucuronolactone + NAD+ + 2 H2O <=> D-Glucarate + NADH + H+ (R02957, EC 1.2.1.3). Catalysed by aldehyde dehydrogenase (NAD+): AV940_02510.
- 2,5-Dioxopentanoate <=> 2-Oxoglutarate. 2,5-Dioxopentanoate + NADP+ + H2O <=> 2-Oxoglutarate + NADPH + H+ (R00264, EC 1.2.1.3). Catalysed by aldehyde dehydrogenase (NAD+): AV940_02510.

This pathway is Ascorbate and aldarate metabolism - Alteromonas sp. Mac2.
KEGG pathway alz00053
Class: Metabolism > Carbohydrate metabolism

[Modules complete in this genome]
- UDP-GlcA/GalA biosynthesis, UDP-Glc => UDP-GlcA => UDP-GalA (M00999)
